A KEGG organism pathway
Organism: Toxoplasma gondii (Eukaryotes > Protists > Alveolates > Apicomplexans)
The steps and any description are KEGG's general ones. This genome's genes are matched to them by orthology.

Reactions:
  Acetyl-CoA <=> Acetoacetyl-CoA. 2 Acetyl-CoA <=> CoA + Acetoacetyl-CoA (R00238, EC 2.3.1.9). Catalysed by acetyl-CoA C-acetyltransferase: TGME49_301120 (7896726).
  (S)-3-Hydroxy-3-methylglutaryl-CoA => Acetoacetate + Acetyl-CoA. (S)-3-Hydroxy-3-methylglutaryl-CoA <=> Acetyl-CoA + Acetoacetate (R01360, EC 4.1.3.4). Catalysed by hydroxymethylglutaryl-CoA lyase: TGME49_204460 (7894469).
  Crotonoyl-CoA <=> (S)-3-Hydroxybutanoyl-CoA. (S)-3-Hydroxybutanoyl-CoA <=> Crotonoyl-CoA + H2O (R03026, EC 4.2.1.17). Catalysed by enoyl-CoA hydratase: TGME49_317705 (7898650).
  (S)-3-Hydroxybutanoyl-CoA <=> Acetoacetyl-CoA. (S)-3-Hydroxybutanoyl-CoA + NADP+ <=> Acetoacetyl-CoA + NADPH + H+ (R01976, EC 1.1.1.157). Catalysed by 3-hydroxybutyryl-CoA dehydrogenase: TGME49_232090 (7894369).

Compounds on the reference map, across all species:
Pyruvate; Acetyl-CoA; L-Glutamate; 2-Oxoglutarate; Succinate; Succinyl-CoA; Fumarate; Methanol; Butanoyl-CoA; Acetoacetate; Acetone; Succinate semialdehyde; Butanoic acid; Acetoacetyl-CoA; 4-Aminobutanoate; (S)-3-Hydroxy-3-methylglutaryl-CoA; (R)-Malate; Diacetyl; (R)-Acetoin; Crotonoyl-CoA; 4-Hydroxybutanoic acid; (R)-3-Hydroxybutanoate; (S)-3-Hydroxybutanoyl-CoA; Maleic acid; Butanal; (S)-Acetoin; Propan-2-ol; Vinylacetyl-CoA; Glutaconyl-1-CoA; Butanoylphosphate; 2-Hydroxyglutarate; (R,R)-Butane-2,3-diol; (S,S)-Butane-2,3-diol; 2-Hydroxyglutaryl-CoA; (R)-3-Hydroxybutanoyl-CoA; (R)-3-((R)-3-Hydroxybutanoyloxy)butanoate; (S)-2-Acetolactate; 1-Butanol; Poly-beta-hydroxybutyrate; 3-Butynoate; 3-Butyn-1-al; 3-Butyn-1-ol; 4-Hydroxybutyryl-CoA; Methyl acetate; meso-2,3-Butanediol; Propane; Butane

This pathway is Butanoate metabolism - Toxoplasma gondii.
KEGG pathway tgo00650
Class: Metabolism > Carbohydrate metabolism

Related pathways:
  Glycolysis / Gluconeogenesis; Citrate cycle (TCA cycle); Alanine, aspartate and glutamate metabolism; Arginine and proline metabolism; Pyruvate metabolism; Vitamin B6 metabolism
